A KEGG organism pathway
Organism: Mucilaginibacter celer (Prokaryotes > Bacteria > Bacteroidota > Mucilaginibacter)
Derived from the reference map by orthology, which does not show that the pathway is active here.

## Reaction sequence 1
1) 5-Phospho-alpha-D-ribose 1-diphosphate <=> 1-(5-Phospho-D-ribosyl)-ATP. 1-(5-Phospho-D-ribosyl)-ATP + Diphosphate <=> ATP + 5-Phospho-alpha-D-ribose 1-diphosphate (R01071, EC 2.4.2.17). Catalysed by ATP phosphoribosyltransferase: HYN43_013755.
2) 1-(5-Phospho-D-ribosyl)-ATP => Phosphoribosyl-AMP. 1-(5-Phospho-D-ribosyl)-ATP + H2O <=> Phosphoribosyl-AMP + Diphosphate (R04035, EC 3.6.1.31). Catalysed by phosphoribosyl-AMP cyclohydrolase / phosphoribosyl-ATP pyrophosphohydrolase: HYN43_013790.
3) Phosphoribosyl-AMP => 5-(5-Phospho-D-ribosylaminoformimino)-1-(5-phosphoribosyl)-imidazole-4-carboxamide. Phosphoribosyl-AMP + H2O <=> 5-(5-Phospho-D-ribosylaminoformimino)-1-(5-phosphoribosyl)-imidazole-4-carboxamide (R04037, EC 3.5.4.19). Catalysed by phosphoribosyl-AMP cyclohydrolase / phosphoribosyl-ATP pyrophosphohydrolase: HYN43_013790.
4) 5-(5-Phospho-D-ribosylaminoformimino)-1-(5-phosphoribosyl)-imidazole-4-carboxamide <=> N-(5'-Phospho-D-1'-ribulosylformimino)-5-amino-1-(5''-phospho-D-ribosyl)-4-imidazolecarboxamide (R04640, EC 5.3.1.16). Catalysed by phosphoribosylformimino-5-aminoimidazole carboxamide ribotide isomerase: HYN43_013780.
5) N-(5'-Phospho-D-1'-ribulosylformimino)-5-amino-1-(5''-phospho-D-ribosyl)-4-imidazolecarboxamide => D-erythro-1-(Imidazol-4-yl)glycerol 3-phosphate. N-(5'-Phospho-D-1'-ribulosylformimino)-5-amino-1-(5''-phospho-D-ribosyl)-4-imidazolecarboxamide + L-Glutamine <=> D-erythro-1-(Imidazol-4-yl)glycerol 3-phosphate + 1-(5'-Phosphoribosyl)-5-amino-4-imidazolecarboxamide + L-Glutamate (R04558, EC 4.3.2.10). Catalysed by imidazole glycerol-phosphate synthase subunit HisF: hisF (HYN43_013785); imidazole glycerol-phosphate synthase subunit HisH: hisH (HYN43_013775).
6) D-erythro-1-(Imidazol-4-yl)glycerol 3-phosphate => 3-(Imidazol-4-yl)-2-oxopropyl phosphate. D-erythro-1-(Imidazol-4-yl)glycerol 3-phosphate <=> 3-(Imidazol-4-yl)-2-oxopropyl phosphate + H2O (R03457, EC 4.2.1.19). Catalysed by imidazoleglycerol-phosphate dehydratase / histidinol-phosphatase: hisB (HYN43_013770).
7) 3-(Imidazol-4-yl)-2-oxopropyl phosphate <=> L-Histidinol phosphate. L-Histidinol phosphate + 2-Oxoglutarate <=> 3-(Imidazol-4-yl)-2-oxopropyl phosphate + L-Glutamate (R03243, EC 2.6.1.9). Catalysed by histidinol-phosphate aminotransferase: hisC (HYN43_013765), HYN43_006890.
8) L-Histidinol phosphate => L-Histidinol. L-Histidinol phosphate + H2O <=> L-Histidinol + Orthophosphate (R03013, EC 3.1.3.15). Catalysed by imidazoleglycerol-phosphate dehydratase / histidinol-phosphatase: hisB.
9) L-Histidinol => L-Histidinal. L-Histidinol + NAD+ <=> L-Histidinal + NADH + H+ (R03012, EC 1.1.1.23). Catalysed by histidinol dehydrogenase: hisD (HYN43_013760).
10) L-Histidinal => L-Histidine. L-Histidinal + H2O + NAD+ <=> L-Histidine + NADH + H+ (R01163, EC 1.1.1.23). Catalysed by histidinol dehydrogenase: hisD.

## Reaction sequence 2 (genes listed for only part of it)
1) L-Histidine => Urocanate. L-Histidine <=> Urocanate + Ammonia (R01168, EC 4.3.1.3). Catalysed by histidine ammonia-lyase: hutH (HYN43_019745).
2) Urocanate => 4-Imidazolone-5-propanoate. 4-Imidazolone-5-propanoate <=> Urocanate + H2O (R02914, EC 4.2.1.49). Catalysed by urocanate hydratase: HYN43_019740.
3) 4-Imidazolone-5-propanoate => N-Formimino-L-glutamate. 4-Imidazolone-5-propanoate + H2O <=> N-Formimino-L-glutamate (R02288, EC 3.5.2.7). Catalysed by imidazolonepropionase: HYN43_019735.
4) N-Formimino-L-glutamate => N-Formyl-L-glutamate. Reaction R02286. No gene is listed for this step.
5) N-Formyl-L-glutamate => L-Glutamate. Reaction R00525. No gene is listed for this step.
Alternative to steps 4-5: N-Formimino-L-glutamate => L-Glutamate. N-Formimino-L-glutamate + H2O <=> L-Glutamate + Formamide (R02285, EC 3.5.3.8). Catalysed by formiminoglutamase: HYN43_019980. Alternatively: 5-Formiminotetrahydrofolate + L-Glutamate <=> Tetrahydrofolate + N-Formimino-L-glutamate (R02287, EC 2.1.2.5). Catalysed by glutamate formiminotransferase / formiminotetrahydrofolate cyclodeaminase: ftcD (HYN43_019730).

## Further reactions
L-Histidine => Hercynine. L-Histidine + 3 S-Adenosyl-L-methionine + H+ <=> Hercynine + 3 S-Adenosyl-L-homocysteine (R01169, EC 2.1.1.44). Catalysed by L-histidine Nalpha-methyltransferase: HYN43_022905.
Imidazole-4-acetaldehyde => Imidazole-4-acetate. Imidazole-4-acetaldehyde + NAD+ + H2O <=> Imidazole-4-acetate + NADH + H+ (R04065, EC 1.2.1.3). Catalysed by aldehyde dehydrogenase (NAD+): HYN43_003120, HYN43_008665.
N-Methylhistamine => Methylimidazole acetaldehyde. N-Methylhistamine + H2O + Oxygen <=> Methylimidazole acetaldehyde + Ammonia + Hydrogen peroxide (R04674, EC 1.4.3.4). Catalysed by monoamine oxidase: HYN43_006885, HYN43_003880.

This pathway is Histidine metabolism - Mucilaginibacter celer.
KEGG pathway muh00340
Class: Metabolism > Amino acid metabolism

## Modules complete in this genome
Histidine biosynthesis, PRPP => histidine (M00026)
Histidine degradation, histidine => N-formiminoglutamate => glutamate (M00045)
